AMP biosynthesis via salvage pathway in Arcanobacterium phocae

Class: Purine metabolism. Proteins placed by automatic annotation (unreviewed entries).

Sub-pathway: AMP from ADP
Step 1 of 1: adenylate kinase (EC 2.7.4.3). Genes: adk (SAMN04489737_0873, A0A1H2LFC6)
  AMP + ATP = 2 ADP [RHEA:12973]

Sub-pathway: AMP from adenine
Step 1 of 1: adenine phosphoribosyltransferase (EC 2.4.2.7). Genes: apt (SAMN04489737_1432, A0A1H2LK51)
  AMP + diphosphate = 5-phospho-alpha-D-ribose 1-diphosphate + adenine [RHEA:16609]
